# Teichoic acid biosynthesis - Thermoanaerobacterium xylanolyticum
KEGG pathway txy00552
Organism: Thermoanaerobacterium xylanolyticum (Prokaryotes > Bacteria > Clostridia > Thermoanaerobacterium)
The steps and any description are KEGG's general ones. This genome's genes are matched to them by orthology.
Class: Metabolism > Glycan biosynthesis and metabolism

[Reactions]
di-trans,poly-cis-Undecaprenyl diphosphate => di-trans,poly-cis-Undecaprenyl phosphate. di-trans,poly-cis-Undecaprenyl diphosphate + H2O <=> di-trans,poly-cis-Undecaprenyl phosphate + Orthophosphate (R05627, EC 3.6.1.27). Catalysed by undecaprenyl-diphosphatase: Thexy_1097; undecaprenyl-diphosphatase: Thexy_0192, Thexy_1983.
UDP-N-acetyl-D-glucosamine + di-trans,poly-cis-Undecaprenyl phosphate => N-Acetyl-alpha-D-glucosaminyl-diphospho-ditrans,octacis-undecaprenol. UDP-N-acetyl-D-glucosamine + di-trans,poly-cis-Undecaprenyl phosphate <=> N-Acetyl-alpha-D-glucosaminyl-diphospho-ditrans,octacis-undecaprenol + UMP (R12859, EC 2.7.8.33). Catalysed by UDP-GlcNAc:undecaprenyl-phosphate/decaprenyl-phosphate GlcNAc-1-phosphate transferase: Thexy_2190, Thexy_1200.
N-Acetyl-alpha-D-glucosaminyl-diphospho-ditrans,octacis-undecaprenol + UDP-N-acetyl-D-mannosamine => N-Acetyl-beta-D-mannosaminyl-(1->4)-N-acetyl-alpha-D-glucosaminyl-diphospho-ditrans,octacis-undecaprenol. UDP-N-acetyl-D-mannosamine + N-Acetyl-alpha-D-glucosaminyl-diphospho-ditrans,octacis-undecaprenol <=> N-Acetyl-beta-D-mannosaminyl-(1->4)-N-acetyl-alpha-D-glucosaminyl-diphospho-ditrans,octacis-undecaprenol + UDP (R06129, EC 2.4.1.187). Catalysed by N-acetylglucosaminyldiphosphoundecaprenol N-acetyl-beta-D-mannosaminyltransferase: Thexy_0424.
UDP-D-glucose + 1,2-Diacyl-sn-glycerol => beta-Glc-DAG. UDP-D-glucose + 1,2-Diacyl-sn-glycerol <=> UDP + beta-Glc-DAG (R12898, EC 2.4.1.315). Catalysed by processive 1,2-diacylglycerol beta-glucosyltransferase: Thexy_0191.
UDP-D-glucose + beta-Glc-DAG => Glc2-DAG. UDP-D-glucose + beta-Glc-DAG <=> UDP + Glc2-DAG (R12899, EC 2.4.1.315). Catalysed by processive 1,2-diacylglycerol beta-glucosyltransferase: Thexy_0191.

[Other genes on the map]
Thexy_1702: cell envelope-related transcriptional attenuator [K01005; EC 2.7.8.-]
Thexy_0028: cell envelope-related transcriptional attenuator [K01005; EC 2.7.8.-]
